One subsystem of 8010 (GEMsforTrophicLevels), a genome-scale metabolic model of Esox lucius: 36 reactions and 44 genes.

1. HMR_0712, EC 1.1.1.42
   isocitrate + NADP+ => AKG + CO2 + NADPH  (peroxisome)
   Genes: idh1 or LOC105016647 or idh2
   Evidence: PMID 15173171, 10521434

2. HMR_3992, EC 1.6.2.2
   2 ferricytochrome B5 + NADH <=> 2 ferrocytochrome B5 + H+ + NAD+  (cytosol)
   Genes: LOC105020308 or LOC105018252 or LOC105026027
   Evidence: PMID 2500149, 6841358, 7294831, 8143727

3. HMR_4228, EC 1.13.11.6
   3-hydroxyanthranilate + O2 => 2-amino-3-carboxymuconate semialdehyde + H+  (cytosol)
   Genes: haao
   Evidence: PMID 12007609

4. HMR_4263, EC 3.6.1.22
   H2O + NAD+ => AMP + 2 H+ + nicotinamide D-ribonucleotide  (cytosol)
   Genes: nudt12

5. HMR_4259, EC 3.5.1.42
   H2O + nicotinamide D-ribonucleotide => H+ + NH3 + nicotinate ribonucleotide  (cytosol)
   Evidence: PMID 7021549

6. HMR_4252, EC 3.1.3.5
   H2O + nicotinate ribonucleotide => nicotinate D-ribonucleoside + Pi  (cytosol)
   Genes: LOC105013335 or LOC105030513 or nt5e or ENSELUG00000003695 or LOC105005627 or LOC117593312 or nt5c3a or nt5c1aa
   Evidence: PMID 11690631, 17405878, 6284244, 7999131

7. HMR_4253
   ATP + nicotinate D-ribonucleoside => ADP + H+ + nicotinate ribonucleotide  (cytosol)
   Genes: mibp2 or LOC105014473

8. HMR_4254, EC 2.4.2.11
   H+ + nicotinate + PRPP <=> nicotinate ribonucleotide + PPi  (cytosol)
   Genes: naprt
   Evidence: PMID 17604275

9. HMR_4257, EC 2.7.7.1, 2.7.7.18
   ATP + H+ + nicotinate ribonucleotide <=> deamido-NAD + PPi  (cytosol)
   Genes: nmnat2 or LOC105022961 or nmnat3

10. HMR_4255, EC 3.6.1.22, 3.6.1.9
   deamido-NAD + H2O => AMP + 2 H+ + nicotinate ribonucleotide  (cytosol)
   Genes: nudt12 or enpp1
   Evidence: PMID 11579996, 11946484

11. HMR_4260, EC 6.3.5.1
   ATP + deamido-NAD + glutamine + H2O => AMP + glutamate + H+ + NAD+ + PPi  (cytosol)
   Genes: nadsyn1
   Evidence: PMID 11947665, 12547821, 2107886

12. HMR_4261, EC 6.3.5.1
   ATP + deamido-NAD + NH3 => AMP + NAD+ + PPi  (cytosol)
   Genes: nadsyn1

13. HMR_4662, EC 2.4.2.1
   nicotinate D-ribonucleoside + Pi => H+ + nicotinate + ribose-1-phosphate  (cytosol)
   Genes: LOC105030127 or pnp4b or LOC105022843 or pnp4a
   Evidence: PMID 2301, 37803

14. HMR_8791, EC 2.4.2.1
   H+ + nicotinamide + ribose-1-phosphate <=> nicotinamide ribonucleoside + Pi  (cytosol)
   Genes: LOC105030127 or pnp4b or LOC105022843 or pnp4a

15. HMR_4265, EC 2.7.1.22
   ATP + nicotinamide ribonucleoside => ADP + H+ + nicotinamide D-ribonucleotide  (cytosol)
   Genes: mibp2 or LOC105014473

16. HMR_4262, EC 2.4.2.12
   nicotinamide D-ribonucleotide + PPi <=> H+ + nicotinamide + PRPP  (cytosol)
   Genes: LOC105029720 or nampt1
   Evidence: PMID 12555668, 1443581, 14612543, 4344987, 6176238

17. HMR_4251, EC 2.4.2.19
   2 H+ + PRPP + quinolinate => CO2 + nicotinate ribonucleotide + PPi  (cytosol)
   Genes: LOC105021602
   Evidence: PMID 17868694

18. HMR_4264, EC 3.1.3.5
   H2O + nicotinamide D-ribonucleotide => nicotinamide ribonucleoside + Pi  (cytosol)
   Genes: LOC105013335 or LOC105030513 or nt5e or ENSELUG00000003695 or LOC105005627 or LOC117593312 or nt5c3a or nt5c1aa

19. Nicotinamide-Nucleotide Adenylyltransferase, EC 2.7.4.6
   ATP + H+ + nicotinamide D-ribonucleotide => NAD+ + PPi  (cytosol)
   Genes: nmnat2 or nmnat3

20. HMR_4267, EC 2.7.7.1
   ATP + H+ + nicotinamide D-ribonucleotide => NAD+ + PPi  (mitochondria)
   Genes: nmnat2 or LOC105022961 or nmnat3

21. HMR_4268, EC 2.7.1.23
   ATP + NAD+ => ADP + H+ + NADP+  (mitochondria)
   Genes: nadka or nadk2
   Evidence: PMID 11594753

22. HMR_4269, EC 2.7.1.23
   ATP + NAD+ => ADP + H+ + NADP+  (cytosol)
   Genes: nadka or nadk2
   Evidence: PMID 11594753

23. HMR_4270, EC 3.1.3.2
   H2O + NADP+ => NAD+ + Pi  (cytosol)
   Genes: ENSELUG00000000536 or acp5b or acp6 or acp7 or LOC105030811

24. HMR_4276, EC 2.7.7.1
   ATP + H+ + nicotinate ribonucleotide <=> deamido-NAD + PPi  (nucleus)
   Genes: LOC105022961

25. HMR_4278, EC 6.3.5.1
   ATP + deamido-NAD + NH3 => AMP + NAD+ + PPi  (nucleus)
   Genes: nadsyn1

26. HMR_4279, EC 2.7.1.23
   ATP + NAD+ => ADP + H+ + NADP+  (nucleus)
   Genes: nadka or nadk2
   Evidence: PMID 11594753

27. HMR_7142, EC 3.2.2.5
   H2O + NAD+ => ADP-ribose + H+ + nicotinamide  (extracellular)
   Genes: ENSELUG00000030081 or LOC105031580

28. HMR_7143, EC 3.2.2.5
   H2O + NAD+ => ADP-ribose + H+ + nicotinamide  (cytosol)
   Genes: ENSELUG00000030081 or LOC105031580

29. HMR_7623, EC 2.4.2.31
   [protein]-L-arginine + NAD+ => [protein]-omega-N-(ADP-D-ribosyl)-L-arginine + H+ + nicotinamide  (cytosol)
   Genes: sirt6 or ENSELUG00000022812 or ENSELUG00000024018

30. HMR_7625, EC 2.4.2.31
   [protein]-L-arginine + H2O + NAD+ => [protein] + H+ + N(omega)-(ADP-D-ribosyl)-L-arginine + nicotinamide  (cytosol)
   Genes: sirt6 or ENSELUG00000022812 or ENSELUG00000024018

31. HMR_7627, EC 3.2.2.5
   H2O + NADP+ => ADP-ribose-2-phosphate + H+ + nicotinamide  (cytosol)
   Genes: ENSELUG00000030081 or LOC105031580

32. HMR_7677, EC 1.2.3.1
   1-methylnicotinamide + H2O + O2 => H+ + H2O2 + N1-methyl-4-pyridone-5-carboxamide  (cytosol)
   Genes: aox6

33. HMR_7678, EC 1.2.3.1
   1-methylnicotinamide + H2O + O2 => H+ + H2O2 + N1-methyl-2-pyridone-5-carboxamide  (cytosol)
   Genes: aox6

34. HMR_8788, EC 3.2.2.5
   H2O + NADP+ => ADP-ribose-2-phosphate + H+ + nicotinamide  (extracellular)
   Genes: ENSELUG00000030081 or LOC105031580

35. HMR_8790, EC 2.7.7.1
   ATP + H+ + nicotinamide D-ribonucleotide => NAD+ + PPi  (nucleus)
   Genes: LOC105022961

36. Nicotinate-Nucleotide Adenylyltransferase, Mitochondrial, EC 2.7.7.18
   ATP + H+ + nicotinate ribonucleotide => PPi + deamido-NAD  (mitochondria)
   Genes: nmnat3
   Evidence: PMID 12574164

Subsystem: Nicotinate and nicotinamide metabolism